Organism: Roseovarius litoreus. Proteins placed by automatic annotation (unreviewed entries).

Sub-pathway: L-ornithine and urea from L-arginine
Step 1 of 1: arginase (EC 3.5.3.1). Genes: SAMN05443432_10525 (A0A1M7GHX4)
  L-arginine + H2O = urea + L-ornithine [RHEA:20569]

Pathway: urea cycle (nitrogen metabolism) in Roseovarius litoreus.
